A KEGG organism pathway
Organism: Siccibacter colletis (Prokaryotes > Bacteria > Enterobacteria > Siccibacter)
Projected from a reference pathway through KEGG orthologs, so not all of it need apply to this organism.

[Reactions]
- Cyclohexane-1-carboxylate => trans-4-Hydroxycyclohexanecarboxylate. Cyclohexane-1-carboxylate + 2 Reduced ferredoxin + Oxygen + 2 H+ <=> trans-4-Hydroxycyclohexanecarboxylate + 2 Oxidized ferredoxin + H2O (R13327, EC 1.14.15.40). Catalysed by ferredoxin, 2Fe-2S: fdx (KFZ77_14355).
- 2-Hydroxymuconate <=> gamma-Oxalocrotonate (R03966, EC 5.3.2.6). Catalysed by 4-oxalocrotonate tautomerase: pptA (KFZ77_09560).
- 3-Oxoadipyl-CoA => Succinyl-CoA + Acetyl-CoA. Succinyl-CoA + Acetyl-CoA <=> CoA + 3-Oxoadipyl-CoA (R00829, EC 2.3.1.16). Catalysed by acetyl-CoA acyltransferase: fadI (KFZ77_13795), fadA (KFZ77_18755).
- 2-Carboxy-2,5-dihydro-5-oxofuran-2-acetate <=> 2-Oxo-2,3-dihydrofuran-5-acetate. 2-Carboxy-2,5-dihydro-5-oxofuran-2-acetate <=> 2-Oxo-2,3-dihydrofuran-5-acetate + CO2 (R03470, EC 4.1.1.44). Catalysed by 4-carboxymuconolactone decarboxylase: KFZ77_14435.
- 3-Hydroxypimeloyl-CoA => 3-Oxopimeloyl-CoA. 3-Hydroxypimeloyl-CoA + NAD+ <=> 3-Oxopimeloyl-CoA + NADH + H+ (R05305, EC 1.1.1.35). Catalysed by 3-hydroxyacyl-CoA dehydrogenase / enoyl-CoA hydratase / 3-hydroxybutyryl-CoA epimerase: fadJ (KFZ77_13790); 3-hydroxyacyl-CoA dehydrogenase / enoyl-CoA hydratase / 3-hydroxybutyryl-CoA epimerase / enoyl-CoA isomerase: fadB (KFZ77_18750).
- 3-Oxopimeloyl-CoA => Glutaryl-CoA. 3-Oxopimeloyl-CoA + CoA <=> Glutaryl-CoA + Acetyl-CoA (R05586, EC 2.3.1.16). Catalysed by acetyl-CoA acyltransferase: fadI, fadA.
- Crotonoyl-CoA => (S)-3-Hydroxybutanoyl-CoA. (S)-3-Hydroxybutanoyl-CoA <=> Crotonoyl-CoA + H2O (R03026, EC 4.2.1.17). Catalysed by 3-hydroxyacyl-CoA dehydrogenase / enoyl-CoA hydratase / 3-hydroxybutyryl-CoA epimerase: fadJ; 3-hydroxyacyl-CoA dehydrogenase / enoyl-CoA hydratase / 3-hydroxybutyryl-CoA epimerase / enoyl-CoA isomerase: fadB.
- Acetoacetyl-CoA => Acetyl-CoA. 2 Acetyl-CoA <=> CoA + Acetoacetyl-CoA (R00238, EC 2.3.1.16). Catalysed by acetyl-CoA acyltransferase: fadI, fadA.

[Compounds on the reference map, across all species]
Pyruvate; Acetyl-CoA; Oxaloacetate; Acetaldehyde; Catechol; Succinyl-CoA; Phenol; 4-Hydroxybenzoate; Benzoate; 2,3-Dihydroxybenzoate; 3,4-Dihydroxybenzoate; Acetoacetyl-CoA; Benzoyl-CoA; Glutaryl-CoA; Hydroquinone; 3-Hydroxybenzoate; 2-Hydroxy-2,4-pentadienoate; 2,5-Dihydroxybenzoate; 2-Hydroxymuconate semialdehyde; 3-Oxoadipate; Crotonoyl-CoA; Pimeloyl-CoA; (S)-3-Hydroxybutanoyl-CoA; 3-Carboxy-cis,cis-muconate; 2-Carboxy-2,5-dihydro-5-oxofuran-2-acetate; Benzene; Resorcinol; 2-Maleylacetate; 3-Oxoadipyl-CoA; Glutaconyl-1-CoA; cis,cis-Muconate; 2-Hydroxymuconate; 4-Methoxybenzoate; Benzene-1,2,4-triol; 4-Hydroxybenzoyl-CoA; gamma-Oxalocrotonate; 2-Oxo-2,3-dihydrofuran-5-acetate; 4-Hydroxy-2-oxopentanoate; 2-Pyrone-4,6-dicarboxylate; 3-Hydroxy-cis,cis-muconate; 4-Oxocyclohexanecarboxylate; cis-1,2-Dihydrobenzene-1,2-diol; 4-Carboxy-4-hydroxy-2-oxoadipate; (1E,3E)-4-Hydroxybuta-1,3-diene-1,2,4-tricarboxylate; trans-4-Hydroxycyclohexanecarboxylate; (1E)-4-Oxobut-1-ene-1,2,4-tricarboxylate; 3-Carboxy-2-hydroxymuconate semialdehyde; 4-Carboxy-2-hydroxymuconate semialdehyde; 3-Carboxy-2,5-dihydro-5-oxofuran-2-acetate; 2-Hydroxy-2-hydropyrone-4,6-dicarboxylate; Parapyruvate; 4-Methylene-2-oxoglutarate; (1R,6S)-1,6-Dihydroxycyclohexa-2,4-diene-1-carboxylate; Cyclohexa-1,5-diene-1-carbonyl-CoA; 2-Aminobenzenesulfonate; 3-Sulfocatechol; 3-Hydroxypimeloyl-CoA; 3-Oxopimeloyl-CoA; 6-Carboxyhex-2-enoyl-CoA; 6-Hydroxycyclohex-1-ene-1-carbonyl-CoA; Cyclohexa-2,5-diene-1-carbonyl-CoA; Cyclohexa-1,4-diene-1-carbonyl-CoA; Cyclohex-1-ene-1-carbonyl-CoA; 2-Hydroxycyclohexane-1-carbonyl-CoA; 2-Oxocyclohexane-1-carbonyl-CoA; 6-Oxocyclohex-1-ene-1-carbonyl-CoA; Cyclohexane-1-carboxylate; Cyclohexane-1-carbonyl-CoA; 5-Carboxy-2-pentenoyl-CoA; (S)-5-Oxo-2,5-dihydrofuran-2-acetate; 3,4-Didehydroadipyl-CoA; 3,4-Didehydroadipyl-CoA semialdehyde; 2,3-Epoxy-2,3-dihydrobenzoyl-CoA; 2,6-Dihydroxybenzoate; cis-4-Hydroxycyclohexane-1-carboxylate; 4-Oxocyclohex-2-ene-1-carboxylate; 4-Oxocyclohex-2,5-dienecarboxylate

The pathway described above: Benzoate degradation - Siccibacter colletis
KEGG pathway scol00362
Class: Metabolism > Xenobiotics biodegradation and metabolism

[Related pathways]
- Glycolysis / Gluconeogenesis; Citrate cycle (TCA cycle); Tyrosine metabolism; Phenylalanine metabolism; Chlorocyclohexane and chlorobenzene degradation; Aminobenzoate degradation; Folate biosynthesis
